RNA biosynthesis > transcriptional regulation > transcription factor (NAC)
Pisum sativum, MapMan bin assignment (PLAZA 5.0)

Identifier: 15.5.17
Parent bin: RNA biosynthesis > transcriptional regulation

Genes assigned to this bin (82):
- Psat0s3604g0120
- Psat1g012720
- Psat5g061520
- Psat4g215440
- Psat2g186920
- Psat3g058040
- Psat4g134480
- Psat7g111400
- Psat7g159400
- Psat5g277640
- Psat1g130480
- Psat0s2882g0040
- Psat3g031880
- Psat2g173520
- Psat5g023000
- Psat6g178440
- Psat1g037400
- Psat2g017320
- Psat0s2194g0160
- Psat5g070840
- Psat2g116520
- Psat4g206480
- Psat6g005880
- Psat1g031560
- Psat5g259120
- Psat3g045040
- Psat0s1880g0160
- Psat6g187480
- Psat4g178040
- Psat7g178960
- Psat7g038440
- Psat5g058640
- Psat6g173000
- Psat6g217160
- Psat1g202400
- Psat6g171320
- Psat1g072200
- Psat4g002760
- Psat3g090200
- Psat1g012680
- Psat0s972g0040
- Psat7g167720
- Psat0s145g0160
- Psat0s1951g0040
- Psat1g169200
- Psat4g097840
- Psat0s3182g0040
- Psat7g142200
- Psat5g245440
- Psat4g164240
- Psat5g258920
- Psat7g116600
- Psat5g009040
- Psat0s2051g0040
- Psat5g142520
- Psat6g011840
- Psat5g245960
- Psat7g152200
- Psat5g193920
- Psat7g193200
- Psat5g086600
- Psat5g273920
- Psat6g101240
- Psat1g091240
- Psat7g044440
- Psat2g178720
- Psat3g183680
- Psat1g074400
- Psat0s2763g0040
- Psat4g050600
- Psat0s2980g0040
- Psat7g045680
- Psat0s1642g0040
- Psat2g155440
- Psat1g002400
- Psat0s5198g0040
- Psat2g064320
- Psat7g018400
- Psat4g069240
- Psat3g095400
- Psat1g015680
- Psat6g053920
